Organism: Litorilituus lipolyticus. Proteins placed by automatic annotation (unreviewed entries).

Member: ribonucleoside-diphosphate reductase (EC 1.17.4.1). Genes: EPA86_15105 (A0A502KMA7)
  a 2'-deoxyribonucleoside 5'-diphosphate + [thioredoxin]-disulfide + H2O = a ribonucleoside 5'-diphosphate + [thioredoxin]-dithiol [RHEA:23252]
Other members. Genes: EPA86_15100 (A0A502KX03)

Pathway: DNA replication (genetic information processing) in Litorilituus lipolyticus.
